Pathway: Lysine biosynthesis - Streptomyces gilvosporeus
KEGG pathway sgv00300
Organism: Streptomyces gilvosporeus (Prokaryotes > Bacteria > Actinomycetota > Streptomyces)
The steps and any description are KEGG's general ones. This genome's genes are matched to them by orthology.
Class: Metabolism > Amino acid metabolism

Lysine biosynthesis, succinyl-DAP pathway, aspartate => lysine (module M00016, complete in this genome)
1) L-Aspartate => 4-Phospho-L-aspartate. ATP + L-Aspartate <=> ADP + 4-Phospho-L-aspartate (R00480, EC 2.7.2.4). Catalysed by aspartate kinase: B1H19_22615.
2) 4-Phospho-L-aspartate => L-Aspartate 4-semialdehyde. L-Aspartate 4-semialdehyde + Orthophosphate + NADP+ <=> 4-Phospho-L-aspartate + NADPH + H+ (R02291, EC 1.2.1.11). Catalysed by aspartate-semialdehyde dehydrogenase: B1H19_15145, B1H19_22620.
3) L-Aspartate 4-semialdehyde => (2S,4S)-4-Hydroxy-2,3,4,5-tetrahydrodipicolinate. L-Aspartate 4-semialdehyde + Pyruvate <=> (2S,4S)-4-Hydroxy-2,3,4,5-tetrahydrodipicolinate + H2O (R10147, EC 4.3.3.7). Catalysed by 4-hydroxy-tetrahydrodipicolinate synthase: B1H19_33510, B1H19_29305, B1H19_13205, B1H19_22290, B1H19_37375.
4) (2S,4S)-4-Hydroxy-2,3,4,5-tetrahydrodipicolinate => 2,3,4,5-Tetrahydrodipicolinate. 2,3,4,5-Tetrahydrodipicolinate + NAD+ + H2O <=> (2S,4S)-4-Hydroxy-2,3,4,5-tetrahydrodipicolinate + NADH + H+ (R04198, EC 1.17.1.8). Catalysed by 4-hydroxy-tetrahydrodipicolinate reductase: B1H19_29280. Alternatively: 2,3,4,5-Tetrahydrodipicolinate + NADP+ + H2O <=> (2S,4S)-4-Hydroxy-2,3,4,5-tetrahydrodipicolinate + NADPH + H+ (R04199, EC 1.17.1.8). Catalysed by 4-hydroxy-tetrahydrodipicolinate reductase: B1H19_29280.
5) 2,3,4,5-Tetrahydrodipicolinate => N-Succinyl-2-L-amino-6-oxoheptanedioate. Succinyl-CoA + 2,3,4,5-Tetrahydrodipicolinate + H2O <=> CoA + N-Succinyl-2-L-amino-6-oxoheptanedioate (R04365, EC 2.3.1.117). Catalysed by 2,3,4,5-tetrahydropyridine-2,6-dicarboxylate N-succinyltransferase: B1H19_11525.
6) N-Succinyl-2-L-amino-6-oxoheptanedioate <=> N-Succinyl-LL-2,6-diaminoheptanedioate. N-Succinyl-LL-2,6-diaminoheptanedioate + 2-Oxoglutarate <=> N-Succinyl-2-L-amino-6-oxoheptanedioate + L-Glutamate (R04475, EC 2.6.1.17). Catalysed by acetylornithine/N-succinyldiaminopimelate aminotransferase: B1H19_09850; N-succinyldiaminopimelate aminotransferase: B1H19_20230.
7) N-Succinyl-LL-2,6-diaminoheptanedioate => LL-2,6-Diaminoheptanedioate. N-Succinyl-LL-2,6-diaminoheptanedioate + H2O <=> Succinate + LL-2,6-Diaminoheptanedioate (R02734, EC 3.5.1.18). Catalysed by succinyl-diaminopimelate desuccinylase: B1H19_26575.
8) LL-2,6-Diaminoheptanedioate <=> meso-2,6-Diaminoheptanedioate (R02735, EC 5.1.1.7). Catalysed by diaminopimelate epimerase: B1H19_29590.
9) meso-2,6-Diaminoheptanedioate => L-Lysine. meso-2,6-Diaminoheptanedioate <=> L-Lysine + CO2 (R00451, EC 4.1.1.20). Catalysed by diaminopimelate decarboxylase: B1H19_27435, B1H19_05135, B1H19_09160, B1H19_02695, B1H19_17015, B1H19_21835, B1H19_08100.

Further reactions
  2-Oxoadipate <=> L-2-Aminoadipate. L-2-Aminoadipate + 2-Oxoglutarate <=> 2-Oxoadipate + L-Glutamate (R01939, EC 2.6.1.39). Catalysed by 2-aminoadipate transaminase: B1H19_17900.
  meso-2,6-Diaminoheptanedioate => UDP-N-acetylmuramoyl-L-alanyl-gamma-D-glutamyl-meso-2,6-diaminopimelate. ATP + UDP-N-acetylmuramoyl-L-alanyl-D-glutamate + meso-2,6-Diaminoheptanedioate <=> ADP + Orthophosphate + UDP-N-acetylmuramoyl-L-alanyl-gamma-D-glutamyl-meso-2,6-diaminopimelate (R02788, EC 6.3.2.13). Catalysed by UDP-N-acetylmuramoyl-L-alanyl-D-glutamate--2,6-diaminopimelate ligase: B1H19_12360.
  UDP-N-acetylmuramoyl-L-alanyl-gamma-D-glutamyl-meso-2,6-diaminopimelate => UDP-N-acetylmuramoyl-L-alanyl-D-glutamyl-6-carboxy-L-lysyl-D-alanyl-D-alanine. ATP + UDP-N-acetylmuramoyl-L-alanyl-gamma-D-glutamyl-meso-2,6-diaminopimelate + D-Alanyl-D-alanine <=> ADP + Orthophosphate + UDP-N-acetylmuramoyl-L-alanyl-D-glutamyl-6-carboxy-L-lysyl-D-alanyl-D-alanine (R04617, EC 6.3.2.10). Catalysed by UDP-N-acetylmuramoyl-tripeptide--D-alanyl-D-alanine ligase: B1H19_12355.
  L-Homoserine <=> L-Aspartate 4-semialdehyde. L-Homoserine + NAD+ <=> L-Aspartate 4-semialdehyde + NADH + H+ (R01773, EC 1.1.1.3). Catalysed by homoserine dehydrogenase: B1H19_27440.
  L-Homoserine <=> L-Aspartate 4-semialdehyde. L-Homoserine + NADP+ <=> L-Aspartate 4-semialdehyde + NADPH + H+ (R01775, EC 1.1.1.3). Catalysed by homoserine dehydrogenase: B1H19_27440.

Modules complete in this genome
  Lysine biosynthesis, succinyl-DAP pathway, aspartate => lysine (M00016)
